Cytoskeleton organisation > microtubular network > microtubule Tubulin heterodimer formation > Augmin gamma-Tubulin Ring Complex recruiting complex > component AUG2
Eragrostis curvula, MapMan bin assignment (PLAZA 5.0)

Identifier: 20.1.2.2.2
Parent bin: Cytoskeleton organisation > microtubular network > microtubule Tubulin heterodimer formation > Augmin gamma-Tubulin Ring Complex recruiting complex

Genes assigned to this bin (2):
- EJB05_06638
- EJB05_09701
